A KEGG organism pathway
Organism: Desulfofundulus kuznetsovii (Prokaryotes > Bacteria > Clostridia > Desulfofundulus)
Derived from the reference map by orthology, which does not show that the pathway is active here.

Reactions
D-Ribose 5-phosphate + D-Glyceraldehyde 3-phosphate + L-Glutamine => Pyridoxal phosphate. D-Ribose 5-phosphate + D-Glyceraldehyde 3-phosphate + L-Glutamine <=> Pyridoxal phosphate + L-Glutamate + 3 H2O + Orthophosphate (R10089, EC 4.3.3.6). Catalysed by pyridoxal 5'-phosphate synthase pdxS subunit: Desku_0007; pyridoxal 5'-phosphate synthase pdxT subunit: Desku_0008.
O-Phospho-4-hydroxy-L-threonine => 4-Hydroxy-L-threonine. O-Phospho-4-hydroxy-L-threonine + H2O <=> 4-Hydroxy-L-threonine + Orthophosphate (R05086, EC 4.2.3.1). Catalysed by threonine synthase: Desku_2801.

Name of this pathway: Vitamin B6 metabolism - Desulfofundulus kuznetsovii
KEGG pathway dku00750
Class: Metabolism > Metabolism of cofactors and vitamins

Modules complete in this genome
Pyridoxal phosphate biosynthesis, R5P + glyceraldehyde-3P + glutamine => pyridoxal-P (M00916)
